# ATP-dependent chromatin remodeling - Phragmites australis (common reed)
KEGG pathway paua03082
Organism: Phragmites australis (common reed) (Eukaryotes > Plants > Monocots > Grass family)
The steps and any description are KEGG's general ones. This genome's genes are matched to them by orthology.
Class: Genetic Information Processing > Chromosome

[Genes]
133901288: DNA polymerase II subunit B4-like [K02326; EC 2.7.7.7]
133909098: ruvB-like protein 1 [K04499; EC 5.6.2.4]
133924061: ruvB-like protein 1 [K04499; EC 5.6.2.4]
133895245: ubiquitin carboxyl-terminal hydrolase 2-like [K05610; EC 3.4.19.12]
133899699: ubiquitin carboxyl-terminal hydrolase 2-like [K05610; EC 3.4.19.12]
133920133: ubiquitin carboxyl-terminal hydrolase 2-like isoform X1 [K05610; EC 3.4.19.12]
133883522: histone deacetylase 1-like [K06067; EC 3.5.1.98]
133888439: histone deacetylase 9-like isoform X1 [K06067; EC 3.5.1.98]
133888443: histone deacetylase 9 isoform X1 [K06067; EC 3.5.1.98]
133895886: histone deacetylase 6-like [K06067; EC 3.5.1.98]
133899458: histone deacetylase 6-like [K06067; EC 3.5.1.98]
133918619: probable histone deacetylase 19 isoform X1 [K06067; EC 3.5.1.98]
133922408: probable histone deacetylase 19 isoform X1 [K06067; EC 3.5.1.98]
133924166: histone deacetylase 9-like isoform X1 [K06067; EC 3.5.1.98]
133926934: histone deacetylase 1 [K06067; EC 3.5.1.98]
133891595: uncharacterized protein LOC133891595 [K08874]
133897293: WD-40 repeat-containing protein MSI3-like isoform X1 [K10752]
133908585: WD-40 repeat-containing protein MSI4-like [K10752]
133912932: histone-binding protein MSI1 homolog [K10752]
133884607: probable histone H2A.6 [K11251]
133906667: probable histone H2AXb [K11251]
133915475: probable histone H2A variant 3 [K11251]
133896834: uncharacterized protein LOC133896834 [K11322]
133890948: uncharacterized protein LOC133890948 [K11338; EC 5.6.2.3]
133893513: uncharacterized protein LOC133893513 [K11338; EC 5.6.2.3]
133887964: mortality factor 4-like protein 1 [K11339]
133928400: SWI/SNF-related matrix-associated actin-dependent regulator of chromatin subfamily B member 1 [K11648]
133922483: SWI/SNF complex subunit SWI3B-like [K11649]
133924428: SWI/SNF complex subunit SWI3A homolog [K11649]
133889074: SWI/SNF complex component SNF12 homolog [K11650]
133901442: probable chromatin-remodeling complex ATPase chain isoform X1 [K11654; EC 5.6.2.-]
133919543: protein PHOTOPERIOD-INDEPENDENT EARLY FLOWERING 1-like isoform X1 [K11661; EC 5.6.2.-]
133921501: protein PHOTOPERIOD-INDEPENDENT EARLY FLOWERING 1-like isoform X1 [K11661; EC 5.6.2.-]
133899233: actin-related protein 6 [K11662]
133905676: zinc finger HIT domain-containing protein 1 [K11663]
133912521: chromatin-remodeling ATPase INO80-like [K11665; EC 5.6.2.-]
133928326: uncharacterized protein LOC133928326 [K11671]
133923947: actin-related protein 8 [K11673]
133895228: uncharacterized protein LOC133895228 [K22184]
133901627: uncharacterized protein LOC133901627 [K22184]
